alpha-Linolenic acid metabolism - Butyricimonas faecihominis
KEGG pathway bfh00592
Organism: Butyricimonas faecihominis (Prokaryotes > Bacteria > Bacteroidota > Butyricimonas)
Derived from the reference map by orthology, which does not show that the pathway is active here.
Class: Metabolism > Lipid metabolism

## Genes
* F1611_10270: phospholipase
